Organism: Beta vulgaris
Source: MapMan bin assignment (PLAZA 5.0)

Genes assigned to this bin (2):
- EL10Ac8g19815
- EL10Ac5g11524

MapMan bin: DNA damage response > homologous recombination repair (HR) > exonuclease (EXO1)
Identifier: 14.3.4
Parent bin: DNA damage response > homologous recombination repair (HR)
